A KEGG organism pathway
Organism: Candidatus Bathyarchaeota archaeon BA2 (Prokaryotes > Archaea > Bathyarchaeota > unclassified Bathyarchaeota)
The steps and any description are KEGG's general ones. This genome's genes are matched to them by orthology.

Reaction sequence 1 (genes listed for only part of it)
(1) D-Galactose => alpha-D-Galactose. Reaction R10619. No gene is listed for this step.
(2) alpha-D-Galactose => alpha-D-Galactose 1-phosphate. Reaction R01092. No gene is listed for this step.
(3) alpha-D-Galactose 1-phosphate + UDP-glucose <=> UDP-alpha-D-galactose + D-Glucose 1-phosphate. UDP-glucose + alpha-D-Galactose 1-phosphate <=> D-Glucose 1-phosphate + UDP-alpha-D-galactose (R00955, EC 2.7.7.12). Catalysed by UDPglucose--hexose-1-phosphate uridylyltransferase: AOA66_1580.
(4) UDP-alpha-D-galactose <=> UDP-glucose. UDP-glucose <=> UDP-alpha-D-galactose (R00291, EC 5.1.3.2). Catalysed by UDP-glucose 4-epimerase: AOA66_0120, AOA66_0911.

Further reactions
D-Glucose 1-phosphate <=> UDP-glucose. UTP + D-Glucose 1-phosphate <=> Diphosphate + UDP-glucose (R00289, EC 2.7.7.9). Catalysed by UTP--glucose-1-phosphate uridylyltransferase: aglF (AOA66_0144).
D-Glucose 1-phosphate <=> alpha-D-Glucose 6-phosphate (R00959, EC 5.4.2.2). Catalysed by phosphomannomutase / phosphoglucomutase: manB (AOA66_1496).

Compounds on the reference map, across all species
UDP-glucose; D-Glucose; UDP-alpha-D-galactose; D-Fructose 6-phosphate; Sucrose; D-Fructose; D-Glucose 1-phosphate; Glycerone phosphate; Glycerol; D-Glyceraldehyde 3-phosphate; D-Galactose; myo-Inositol; D-Mannose; Lactose; alpha-D-Glucose; alpha-D-Galactose 1-phosphate; Raffinose; D-Glyceraldehyde; alpha-D-Glucose 6-phosphate; D-Sorbitol; D-Tagatose; D-Galactonate; alpha-D-Galactose; D-Tagatose 6-phosphate; D-Galactose 6-phosphate; N-Acetyl-D-galactosamine; 2-Dehydro-3-deoxy-D-galactonate; alpha-D-Galactosyl-(1->3)-1D-myo-inositol; 2-Dehydro-3-deoxy-6-phospho-D-galactonate; Stachyose; Galactitol; D-Galactosamine; D-Galactono-1,5-lactone; D-Galactono-1,4-lactone; UDP-alpha-D-galactofuranose; D-Tagatose 1,6-bisphosphate; Lactose 6'-phosphate; Melibiitol; Epimelibiose; 3-beta-D-Galactosyl-sn-glycerol; Melibiose; D-Gal alpha 1->6D-Gal alpha 1->6D-Glucose; Galactan; Galactitol 1-phosphate; N-Acetyl-D-galactosamine 6-phosphate; D-Galactosamine 6-phosphate

This pathway is Galactose metabolism - Candidatus Bathyarchaeota archaeon BA2.
KEGG pathway barb00052
Class: Metabolism > Carbohydrate metabolism

Related pathways
Glycolysis / Gluconeogenesis; Pentose phosphate pathway; Pentose and glucuronate interconversions; Fructose and mannose metabolism; Amino sugar and nucleotide sugar metabolism
